Target: A6I0N3
Organism: Rattus norvegicus (translated from human by orthology)
Identifier: A6I0N3

Regulation collected from pathway and interaction resources:
- A0A0G2K2R3 represses transcription of A6I0N3 [ExTRI, TRRUST, DoRothEA confidence D; PMID 20463357]
- Cebpd (CCAAT/enhancer-binding protein delta) induces transcription of A6I0N3 [ARACNe-GTEx, ExTRI, NTNU.Curated, ReMap, DoRothEA confidence C; PMID 24220850]
- Foxp3 regulates transcription of A6I0N3 [HTRIdb; PMID 20554955]
- Nr3c1 induces transcription of A6I0N3 [ENCODE-proximal, ReMap, SIGNOR, DoRothEA confidence D; PMID 27777311]
- Binding partners, no direction known: Pgr [HPRD, Lit-BM-17; PMID 12672823]